MapMan bin: Photosynthesis > photophosphorylation > photosystem II > repair and reassembly cycle > assembly factor (LQY1)
Species: Avicennia marina
Database: MapMan bin assignment (PLAZA 5.0)
Identifier: 1.1.1.4.9
Parent bin: Photosynthesis > photophosphorylation > photosystem II > repair and reassembly cycle

Genes assigned to this bin (2):
- MSTRG.25239
- MSTRG.1201
